# Alanine, aspartate and glutamate metabolism - Ornithinimicrobium pratense
KEGG pathway serw00250
Organism: Ornithinimicrobium pratense (Prokaryotes > Bacteria > Actinomycetota > Ornithinimicrobium)
Genes are placed on KEGG's reference pathway by orthology. The organism may not use every step.
Class: Metabolism > Amino acid metabolism

[Reactions]
L-Glutamate <=> Ammonia + 2-Oxoglutarate. L-Glutamate + NAD+ + H2O <=> 2-Oxoglutarate + Ammonia + NADH + H+ (R00243, EC 1.4.1.2). Catalysed by glutamate dehydrogenase: FY030_04220.
L-Glutamate <=> Ammonia + 2-Oxoglutarate. L-Glutamate + NADP+ + H2O <=> 2-Oxoglutarate + Ammonia + NADPH + H+ (R00248, EC 1.4.1.13, 1.4.1.4). Catalysed by glutamate dehydrogenase (NADP+): FY030_05625; glutamate synthase (NADPH) large chain: gltB (FY030_08520); glutamate synthase (NADPH) small chain: FY030_08525.
L-Glutamine + 2-Oxoglutarate => L-Glutamate. 2 L-Glutamate + NADP+ <=> L-Glutamine + 2-Oxoglutarate + NADPH + H+ (R00114, EC 1.4.1.13). Catalysed by glutamate synthase (NADPH) large chain: gltB; glutamate synthase (NADPH) small chain: FY030_08525.
L-Glutamate => L-Glutamine. ATP + L-Glutamate + Ammonia <=> ADP + Orthophosphate + L-Glutamine (R00253, EC 6.3.1.2). Catalysed by glutamine synthetase: glnA (FY030_05320), FY030_09035.
L-Glutamine => Ammonia + L-Glutamate. L-Glutamine + H2O <=> L-Glutamate + Ammonia (R00256, EC 3.5.1.2, 6.3.5.5). Catalysed by glutaminase: glsA (FY030_07945); carbamoyl-phosphate synthase large subunit: carB (FY030_08750); carbamoyl-phosphate synthase small subunit: carA (FY030_08755).
L-Glutamine => Carbamoyl phosphate. 2 ATP + L-Glutamine + HCO3- + H2O <=> 2 ADP + Orthophosphate + L-Glutamate + Carbamoyl phosphate (R00575, EC 6.3.5.5). Catalysed by carbamoyl-phosphate synthase large subunit: carB; carbamoyl-phosphate synthase small subunit: carA.
L-Glutamine => D-Glucosamine 6-phosphate. L-Glutamine + D-Fructose 6-phosphate <=> L-Glutamate + D-Glucosamine 6-phosphate (R00768, EC 2.6.1.16). Catalysed by glutamine---fructose-6-phosphate transaminase (isomerizing): glmS (FY030_02695).
L-Glutamine => 5-Phosphoribosylamine. 5-Phosphoribosylamine + Diphosphate + L-Glutamate <=> L-Glutamine + 5-Phospho-alpha-D-ribose 1-diphosphate + H2O (R01072, EC 2.4.2.14). Catalysed by amidophosphoribosyltransferase: FY030_13790.
(S)-1-Pyrroline-5-carboxylate <=> L-Glutamate. (S)-1-Pyrroline-5-carboxylate + NAD+ + 2 H2O <=> L-Glutamate + NADH + H+ (R00707, EC 1.2.1.88). Catalysed by 1-pyrroline-5-carboxylate dehydrogenase: pruA (FY030_04210).
(S)-1-Pyrroline-5-carboxylate <=> L-Glutamate. (S)-1-Pyrroline-5-carboxylate + NADP+ + 2 H2O <=> L-Glutamate + NADPH + H+ (R00708, EC 1.2.1.88). Catalysed by 1-pyrroline-5-carboxylate dehydrogenase: pruA.
L-Alanine <=> Pyruvate. L-Alanine + 2-Oxoglutarate <=> Pyruvate + L-Glutamate (R00258, EC 2.6.1.2). Catalysed by alanine-synthesizing transaminase: FY030_10965.
Pyruvate => L-Alanine. L-Alanine + NAD+ + H2O <=> Pyruvate + Ammonia + NADH + H+ (R00396, EC 1.4.1.1). Catalysed by alanine dehydrogenase: ald (FY030_07775).
L-Alanine => Pyruvate. L-Alanine + Glyoxylate <=> Pyruvate + Glycine (R00369, EC 2.6.1.44). Catalysed by alanine-glyoxylate transaminase / serine-glyoxylate transaminase / serine-pyruvate transaminase: FY030_07005.
L-Aspartate <=> Oxaloacetate. L-Aspartate + 2-Oxoglutarate <=> Oxaloacetate + L-Glutamate (R00355, EC 2.6.1.1). Catalysed by aspartate aminotransferase: FY030_12045, FY030_13885.
L-Aspartate => Fumarate. L-Aspartate <=> Fumarate + Ammonia (R00490, EC 4.3.1.1). Catalysed by aspartate ammonia-lyase: aspA (FY030_06580).
L-Aspartate => N6-(1,2-Dicarboxyethyl)-AMP. GTP + IMP + L-Aspartate <=> GDP + Orthophosphate + N6-(1,2-Dicarboxyethyl)-AMP (R01135, EC 6.3.4.4). Catalysed by adenylosuccinate synthase: FY030_01375.
N6-(1,2-Dicarboxyethyl)-AMP => Fumarate. N6-(1,2-Dicarboxyethyl)-AMP <=> Fumarate + AMP (R01083, EC 4.3.2.2). Catalysed by adenylosuccinate lyase: purB (FY030_00955).
L-Aspartate => N-Carbamoyl-L-aspartate. Carbamoyl phosphate + L-Aspartate <=> Orthophosphate + N-Carbamoyl-L-aspartate (R01397, EC 2.1.3.2). Catalysed by aspartate carbamoyltransferase catalytic subunit: FY030_08765.
L-Aspartate => N-(L-Arginino)succinate. ATP + L-Citrulline + L-Aspartate <=> AMP + Diphosphate + N-(L-Arginino)succinate (R01954, EC 6.3.4.5). Catalysed by argininosuccinate synthase: argG (FY030_12050).
N-(L-Arginino)succinate => Fumarate. N-(L-Arginino)succinate <=> Fumarate + L-Arginine (R01086, EC 4.3.2.1). Catalysed by argininosuccinate lyase: argH (FY030_08945).

[Compounds on the reference map, across all species]
Ammonia; Pyruvate; L-Glutamate; 2-Oxoglutarate; Oxaloacetate; L-Alanine; Succinate; L-Aspartate; L-Glutamine; Fumarate; L-Asparagine; Citrate; Carbamoyl phosphate; Succinate semialdehyde; 4-Aminobutanoate; D-Glucosamine 6-phosphate; D-Aspartate; N-Carbamoyl-L-aspartate; 2-Oxoglutaramate; N-Acetyl-L-aspartate; 2-Oxosuccinamate; 5-Phosphoribosylamine; N-(L-Arginino)succinate; N6-(1,2-Dicarboxyethyl)-AMP; (S)-1-Pyrroline-5-carboxylate; N-Acetylaspartylglutamate; beta-Citryl-L-glutamate; N-Acetylaspartylglutamylglutamate

[Related pathways]
Glycolysis / Gluconeogenesis; Citrate cycle (TCA cycle); Arginine biosynthesis; Purine metabolism; Pyrimidine metabolism; Glycine, serine and threonine metabolism; Monobactam biosynthesis; Lysine biosynthesis; Arginine and proline metabolism; Histidine metabolism; beta-Alanine metabolism; Cyanoamino acid metabolism; D-Amino acid metabolism; Glutathione metabolism; Amino sugar and nucleotide sugar metabolism; Pyruvate metabolism; Glyoxylate and dicarboxylate metabolism; Butanoate metabolism; C5-Branched dibasic acid metabolism; Nicotinate and nicotinamide metabolism; Pantothenate and CoA biosynthesis; Porphyrin metabolism; Nitrogen metabolism
